# Chromatin organisation > DNA methylation > RNA-directed DNA methylation (RdDM) pathway > non-canonical RdDM pathway > protein factor (NERD)

Organism: Lotus japonicus
Source: MapMan bin assignment (PLAZA 5.0)

Genes assigned to this bin (2):
- Lj1g0002727
- Lj2g0017487

Identifier: 12.5.1.15.1
Parent bin: Chromatin organisation > DNA methylation > RNA-directed DNA methylation (RdDM) pathway > non-canonical RdDM pathway
